Pathway: Valine, leucine and isoleucine biosynthesis - Tepidanaerobacter acetatoxydans Re1
KEGG pathway tep00290
Organism: Tepidanaerobacter acetatoxydans Re1 (Prokaryotes > Bacteria > Clostridia > Tepidanaerobacter)
Projected from a reference pathway through KEGG orthologs, so not all of it need apply to this organism.
Class: Metabolism > Amino acid metabolism

[Valine/isoleucine biosynthesis, pyruvate => valine / 2-oxobutanoate => isoleucine (module M00019, complete in this genome)]
1) Pyruvate => (S)-2-Acetolactate. (S)-2-Acetolactate + CO2 <=> 2 Pyruvate (R00226, EC 2.2.1.6). Catalysed by acetolactate synthase I/II/III large subunit: TepRe1_1936, TepRe1_1943; acetolactate synthase I/III small subunit: TepRe1_1942, TepRe1_2521.
2) (S)-2-Acetolactate <=> 3-Hydroxy-3-methyl-2-oxobutanoic acid (R05071, EC 1.1.1.86). Catalysed by ketol-acid reductoisomerase: TepRe1_1941.
3) 3-Hydroxy-3-methyl-2-oxobutanoic acid <=> (R)-2,3-Dihydroxy-3-methylbutanoate. (R)-2,3-Dihydroxy-3-methylbutanoate + NADP+ <=> 3-Hydroxy-3-methyl-2-oxobutanoic acid + NADPH + H+ (R04440, EC 1.1.1.86). Catalysed by ketol-acid reductoisomerase: TepRe1_1941.
  Alternative to steps 2-3: (S)-2-Acetolactate => (R)-2,3-Dihydroxy-3-methylbutanoate. (R)-2,3-Dihydroxy-3-methylbutanoate + NADP+ <=> (S)-2-Acetolactate + NADPH + H+ (R04439, EC 1.1.1.86). Catalysed by ketol-acid reductoisomerase: TepRe1_1941.
4) (R)-2,3-Dihydroxy-3-methylbutanoate => 3-Methyl-2-oxobutanoic acid. (R)-2,3-Dihydroxy-3-methylbutanoate <=> 3-Methyl-2-oxobutanoic acid + H2O (R04441, EC 4.2.1.9). Catalysed by dihydroxy-acid dehydratase: TepRe1_1951, TepRe1_2520.
5) 3-Methyl-2-oxobutanoic acid => L-Valine. L-Valine + 2-Oxoglutarate <=> 3-Methyl-2-oxobutanoic acid + L-Glutamate (R01214, EC 2.6.1.42). Catalysed by branched-chain amino acid aminotransferase: TepRe1_1935.
6) New starting compound: 2-Oxobutanoate => (S)-2-Aceto-2-hydroxybutanoate. Pyruvate + 2-Oxobutanoate <=> (S)-2-Aceto-2-hydroxybutanoate + CO2 (R08648, EC 2.2.1.6). Catalysed by acetolactate synthase I/II/III large subunit: TepRe1_1936, TepRe1_1943; acetolactate synthase I/III small subunit: TepRe1_1942, TepRe1_2521.
7) (S)-2-Aceto-2-hydroxybutanoate <=> (R)-3-Hydroxy-3-methyl-2-oxopentanoate (R05069, EC 1.1.1.86). Catalysed by ketol-acid reductoisomerase: TepRe1_1941.
8) (R)-3-Hydroxy-3-methyl-2-oxopentanoate <=> (R)-2,3-Dihydroxy-3-methylpentanoate. (R)-2,3-Dihydroxy-3-methylpentanoate + NADP+ <=> (R)-3-Hydroxy-3-methyl-2-oxopentanoate + NADPH + H+ (R05068, EC 1.1.1.86). Catalysed by ketol-acid reductoisomerase: TepRe1_1941.
9) (R)-2,3-Dihydroxy-3-methylpentanoate => (S)-3-Methyl-2-oxopentanoic acid. (R)-2,3-Dihydroxy-3-methylpentanoate <=> (S)-3-Methyl-2-oxopentanoic acid + H2O (R05070, EC 4.2.1.9). Catalysed by dihydroxy-acid dehydratase: TepRe1_1951, TepRe1_2520.
10) (S)-3-Methyl-2-oxopentanoic acid => L-Isoleucine. L-Isoleucine + 2-Oxoglutarate <=> (S)-3-Methyl-2-oxopentanoic acid + L-Glutamate (R02199, EC 2.6.1.42). Catalysed by branched-chain amino acid aminotransferase: TepRe1_1935.

[Leucine biosynthesis, 2-oxoisovalerate => 2-oxoisocaproate (module M00432, complete in this genome)]
1) 3-Methyl-2-oxobutanoic acid + Acetyl-CoA => alpha-Isopropylmalate. alpha-Isopropylmalate + CoA <=> Acetyl-CoA + 3-Methyl-2-oxobutanoic acid + H2O (R01213, EC 2.3.3.13). Catalysed by 2-isopropylmalate synthase: TepRe1_1940.
2) alpha-Isopropylmalate <=> (2R,3S)-3-Isopropylmalate. alpha-Isopropylmalate <=> 2-Isopropylmaleate + H2O (R03968, EC 4.2.1.33). Catalysed by 3-isopropylmalate/(R)-2-methylmalate dehydratase large subunit: TepRe1_0400, TepRe1_1939, TepRe1_2294; 3-isopropylmalate/(R)-2-methylmalate dehydratase small subunit: TepRe1_0401, TepRe1_1938, TepRe1_2293. Then: (2R,3S)-3-Isopropylmalate <=> 2-Isopropylmaleate + H2O (R04001, EC 4.2.1.33). Catalysed by 3-isopropylmalate/(R)-2-methylmalate dehydratase large subunit: TepRe1_0400, TepRe1_1939, TepRe1_2294; 3-isopropylmalate/(R)-2-methylmalate dehydratase small subunit: TepRe1_0401, TepRe1_1938, TepRe1_2293.
3) (2R,3S)-3-Isopropylmalate => 4-Methyl-2-oxopentanoate. (2R,3S)-3-Isopropylmalate + NAD+ <=> (2S)-2-Isopropyl-3-oxosuccinate + NADH + H+ (R04426, EC 1.1.1.85). Catalysed by 3-isopropylmalate dehydrogenase: TepRe1_1937. Then: 4-Methyl-2-oxopentanoate + CO2 <=> (2S)-2-Isopropyl-3-oxosuccinate (R01652). Non-enzymatic.

[Isoleucine biosynthesis, pyruvate => 2-oxobutanoate (module M00535, partly present)]
1) Pyruvate => (R)-2-Methylmalate. Reaction R07399. No gene is listed for this step.
2) (R)-2-Methylmalate => 2-Methylmaleate. (R)-2-Methylmalate <=> 2-Methylmaleate + H2O (R03896, EC 4.2.1.35). Catalysed by 3-isopropylmalate/(R)-2-methylmalate dehydratase large subunit: TepRe1_0400, TepRe1_1939, TepRe1_2294; 3-isopropylmalate/(R)-2-methylmalate dehydratase small subunit: TepRe1_0401, TepRe1_1938, TepRe1_2293.
3) 2-Methylmaleate => D-erythro-3-Methylmalate. 2-Methylmaleate + H2O <=> D-erythro-3-Methylmalate (R03898, EC 4.2.1.35). Catalysed by 3-isopropylmalate/(R)-2-methylmalate dehydratase large subunit: TepRe1_0400, TepRe1_1939, TepRe1_2294; 3-isopropylmalate/(R)-2-methylmalate dehydratase small subunit: TepRe1_0401, TepRe1_1938, TepRe1_2293.
4) D-erythro-3-Methylmalate => 2-Oxobutanoate. 2-Oxobutanoate + CO2 + NADH + H+ <=> D-erythro-3-Methylmalate + NAD+ (R00994, EC 1.1.1.85). Catalysed by 3-isopropylmalate dehydrogenase: TepRe1_1937.

[Further reactions]
  L-Threonine => 2-Oxobutanoate. L-Threonine <=> 2-Oxobutanoate + Ammonia (R00996, EC 4.3.1.19). Catalysed by threonine dehydratase: TepRe1_0162.
  L-Leucine <=> 4-Methyl-2-oxopentanoate. L-Leucine + 2-Oxoglutarate <=> 4-Methyl-2-oxopentanoate + L-Glutamate (R01090, EC 2.6.1.42). Catalysed by branched-chain amino acid aminotransferase: TepRe1_1935.

[Compounds on the reference map, across all species]
Pyruvate; Acetyl-CoA; 2-Oxobutanoate; L-Leucine; 3-Methyl-2-oxobutanoic acid; L-Valine; L-Threonine; 4-Methyl-2-oxopentanoate; L-Isoleucine; (S)-3-Methyl-2-oxopentanoic acid; 2-Methylmaleate; alpha-Isopropylmalate; (R)-2-Methylmalate; 2-Isopropylmaleate; 3-Hydroxy-3-methyl-2-oxobutanoic acid; (2S)-2-Isopropyl-3-oxosuccinate; (R)-2,3-Dihydroxy-3-methylbutanoate; (2R,3S)-3-Isopropylmalate; (S)-2-Aceto-2-hydroxybutanoate; (R)-2,3-Dihydroxy-3-methylpentanoate; (S)-2-Acetolactate; D-erythro-3-Methylmalate; (R)-3-Hydroxy-3-methyl-2-oxopentanoate

[Modules complete in this genome]
  Valine/isoleucine biosynthesis, pyruvate => valine / 2-oxobutanoate => isoleucine (M00019)
  Isoleucine biosynthesis, threonine => 2-oxobutanoate => isoleucine (M00570)
  Leucine biosynthesis, 2-oxoisovalerate => 2-oxoisocaproate (M00432)

[Related pathways]
  Glycine, serine and threonine metabolism; Valine, leucine and isoleucine degradation; Pyruvate metabolism
